Lactobacillus sunkii strain CG_D (Tjmoutinho/Lactobacillus): superpathway of chorismate metabolism
Organism: Lentilactobacillus sunkii
3 reactions and 1 gene.
The model file names no subsystems; reactions are grouped by the subsystem or pathway that their identifiers have in BiGG, VMH, KEGG or MetaCyc, so a group may be only a fragment of its pathway.

1. GTP 7,8-8,9-dihydrolase (rxn00299_c), EC 3.5.4.16
   H2O + GTP → Formate + H+ + 7,8-Dihydroneopterin 3'-triphosphate  (cytosol)
   Genes: 481719_._3_._peg_._2094

2. 1,4-dihydroxy-2-naphthoate octaprenyltransferase (rxn08333_c), EC 2.5.1.74
   1-4-Dihydroxy-2-naphthoate + Farnesylfarnesylgeraniol → CO2 + PPi + 2-Demethylmenaquinol 8  (cytosol)

3. S-adenosylmethione:2-demthylmenaquinole methyltransferase (menaquinone 8) (rxn08130_c), EC 2.1.1.163
   S-Adenosyl-L-methionine + 2-Demethylmenaquinol 8 → S-Adenosyl-homocysteine + H+ + Menaquinol 8  (cytosol)